Organism: Halobacteroides halobius DSM 5150, genome GCF_000328625.1 (Clostridia); 13 of 27 orthologous groups of one pathway present.

- FimT, Type IV pilus assembly protein FimT or FimU (COG4970): HALHA_RS02555 (WP_015326218.1, 154 aa)
- GspD, Type II/type III secretion systems/type IV pilus secretin GspD/PulD/PilQ/YscC/InvG/EscC/HrcC,GspD/ SctC family (COG1450): HALHA_RS08715 (WP_156801229.1, 496 aa)
- GspE, Type II secretion system/type IV pilus assembly ATPase GspE/PulE/PilB (COG2804): HALHA_RS08775 (WP_015327443.1, 557 aa)
- GspF, Type II secretion system/type IV pilus membrane platform protein GspF/PulF/PilC (COG1459): HALHA_RS02550 (WP_015326217.1, 399 aa), HALHA_RS08765 (WP_015327441.1, 403 aa)
- GspL, Type II secretion system/type IV pilus alignment protein GspL/PulL/PilM (COG4972): HALHA_RS02575 (WP_015326222.1, 335 aa), HALHA_RS08735 (WP_015327435.1, 345 aa)
- GspM, Type II secretion system/type IV pilus alignment protein GspM/PulM/PilN (COG3166): HALHA_RS02580 (WP_015326223.1, 169 aa), HALHA_RS08730 (WP_015327434.1, 194 aa)
- GspO, Type II secretion system/type IV prepilin peptidase GspO/PulO/PilD (COG1989): HALHA_RS08755 (WP_015327439.1, 244 aa)
- GspO, Type II secretion system/type IV prepilin peptidase GspO/PulO/PilD (COG2165): HALHA_RS02560 (WP_281098769.1, 117 aa), HALHA_RS13065 (WP_015327440.1, 143 aa)
- PilO, Type II secretion system/type IV pilus alignment protein PilO (COG3167): HALHA_RS02585 (WP_015326224.1, 169 aa), HALHA_RS08725 (WP_015327433.1, 179 aa)
- PilF, Type IV pilus assembly pilotin PilF, contains TPR repeats (COG3063): HALHA_RS07545 (WP_015327197.1, 443 aa)
- PilT, Type IV pilus retraction ATPase PilT/PilU (COG2805): HALHA_RS08770 (WP_015327442.1, 347 aa)
- PilV, Type IV pilus minor pilin/pseudopilin PilV (COG4967): HALHA_RS08750 (WP_015327438.1, 123 aa)
- PilW, Type IV pilus minor pilin/pseudopilin PilW (COG4966): HALHA_RS02565 (WP_015326220.1, 145 aa)
Not found in this genome: EpsS (COG6003), GspC (COG3031), GspN (COG6001), GspS (COG6002), ComE (COG4796), PulJ (COG4795), FimV (COG3170), PilA (COG4969), PilE (COG4968), PilJ (COG6004), PilX (COG4726), PilY1 (COG3419), PilX2 (COG6006), PilY2 (COG6005)

Pathway or system: Type II secretion/Type IV pili.
